Urate degradation in Aureimonas pseudogalii

Class: Purine metabolism. Proteins placed by automatic annotation (unreviewed entries).

Other members. Genes: GGR04_001185 (A0A7W6EG88)
